# Enzyme classification > EC_2 transferases > EC_2.1 transferase transferring one-carbon group

Organism: Lactuca sativa
Source: MapMan bin assignment (PLAZA 5.0)

Genes assigned to this bin (39):
Lsat_1_v5_gn_6_75220, Lsat_1_v5_gn_7_39141, Lsat_1_v5_gn_3_77440, Lsat_1_v5_gn_0_14861, Lsat_1_v5_gn_2_125021, Lsat_1_v5_gn_5_188121, Lsat_1_v5_gn_5_152721, Lsat_1_v5_gn_3_77400, Lsat_1_v5_gn_7_78961, Lsat_1_v5_gn_4_25840, Lsat_1_v5_gn_0_25561, Lsat_1_v5_gn_6_74860, Lsat_1_v5_gn_7_10721, Lsat_1_v5_gn_8_122140, Lsat_1_v5_gn_8_122881, Lsat_1_v5_gn_8_131821, Lsat_1_v5_gn_8_122120, Lsat_1_v5_gn_4_58741, Lsat_1_v5_gn_9_107281, Lsat_1_v5_gn_3_26140, Lsat_1_v5_gn_4_26000, Lsat_1_v5_gn_7_97380, Lsat_1_v5_gn_7_10781, Lsat_1_v5_gn_4_28600, Lsat_1_v5_gn_9_12221,
Lsat_1_v5_gn_7_10741, Lsat_1_v5_gn_6_112481, Lsat_1_v5_gn_0_14841, Lsat_1_v5_gn_3_75880, Lsat_1_v5_gn_3_139781, Lsat_1_v5_gn_2_83900, Lsat_1_v5_gn_3_106460, Lsat_1_v5_gn_6_75541, Lsat_1_v5_gn_6_75521, Lsat_1_v5_gn_4_149540, Lsat_1_v5_gn_6_75140, Lsat_1_v5_gn_8_122761, Lsat_1_v5_gn_7_21980, Lsat_1_v5_gn_7_55041

Identifier: 50.2.1
Parent bin: Enzyme classification > EC_2 transferases
